A KEGG organism pathway
Organism: Brachypodium distachyon (stiff brome) (Eukaryotes > Plants > Monocots > Grass family)
The steps and any description are KEGG's general ones. This genome's genes are matched to them by orthology.

Reaction sequence 1:
Step 1: L-Glutamate => 4-Aminobutanoate. L-Glutamate <=> 4-Aminobutanoate + CO2 (R00261, EC 4.1.1.15). Catalysed by glutamate decarboxylase: 100827187, 100831298, 100831497, 100832185, 100832399.
Step 2: 4-Aminobutanoate <=> Succinate semialdehyde. 4-Aminobutanoate + Pyruvate <=> Succinate semialdehyde + L-Alanine (R10178, EC 2.6.1.96). Catalysed by 4-aminobutyrate---pyruvate transaminase: 100831754, 100839166.
Step 3: Succinate semialdehyde => Succinate. Succinate semialdehyde + NAD+ + H2O <=> Succinate + NADH + H+ (R00713, EC 1.2.1.24). Catalysed by succinate-semialdehyde dehydrogenase, mitochondrial: 100839823.

Reaction sequence 2 (genes listed for only part of it):
Step 1: Acetyl-CoA <=> Acetoacetyl-CoA. 2 Acetyl-CoA <=> CoA + Acetoacetyl-CoA (R00238, EC 2.3.1.9). Catalysed by acetyl-CoA C-acetyltransferase: 100822502, 100836749.
Step 2: Acetoacetyl-CoA + Acetyl-CoA => (S)-3-Hydroxy-3-methylglutaryl-CoA. (S)-3-Hydroxy-3-methylglutaryl-CoA + CoA <=> Acetyl-CoA + H2O + Acetoacetyl-CoA (R01978, EC 2.3.3.10). Catalysed by hydroxymethylglutaryl-CoA synthase: 100833811, 100846544.
Step 3: (S)-3-Hydroxy-3-methylglutaryl-CoA => Acetoacetate + Acetyl-CoA. (S)-3-Hydroxy-3-methylglutaryl-CoA <=> Acetyl-CoA + Acetoacetate (R01360, EC 4.1.3.4). Catalysed by hydroxymethylglutaryl-CoA lyase: 100822477, 100839293.
Step 4: Acetoacetate <=> (R)-3-Hydroxybutanoate. Reaction R01361. No gene is listed for this step.
Step 5: From the product of step 3: Acetoacetate => Acetone. Reaction R01366. No gene is listed for this step.

Further reactions:
- Pyruvate => (S)-2-Acetolactate. (S)-2-Acetolactate + CO2 <=> 2 Pyruvate (R00226, EC 2.2.1.6). Catalysed by acetolactate synthase I/II/III large subunit: 100828918, 100838649; acetolactate synthase I/III small subunit: 100821636, 100833289.
- Butanoic acid => Butanoyl-CoA. ATP + Butanoic acid + CoA <=> AMP + Diphosphate + Butanoyl-CoA (R01176, EC 6.2.1.2). Catalysed by acetate/butyrate---CoA ligase: 100835764, 100836068.
- Crotonoyl-CoA <=> (S)-3-Hydroxybutanoyl-CoA. (S)-3-Hydroxybutanoyl-CoA <=> Crotonoyl-CoA + H2O (R03026, EC 4.2.1.17). Catalysed by enoyl-CoA hydratase: 100829229.
- (S)-3-Hydroxybutanoyl-CoA <=> Acetoacetyl-CoA. (S)-3-Hydroxybutanoyl-CoA + NADP+ <=> Acetoacetyl-CoA + NADPH + H+ (R01976, EC 1.1.1.157). Catalysed by 3-hydroxybutyryl-CoA dehydrogenase: 100833050.
- 2-Oxoglutarate => 2-Hydroxyglutarate. 2-Hydroxyglutarate + FAD <=> 2-Oxoglutarate + FADH2 (R03534, EC 1.1.99.2). Catalysed by 2-hydroxyglutarate dehydrogenase: 106866221.
- 4-Hydroxybutanoic acid <=> Succinate semialdehyde. 4-Hydroxybutanoic acid + NADP+ <=> Succinate semialdehyde + H+ + NADPH (R09281, EC 1.1.1.-). Catalysed by glyoxylate/succinic semialdehyde reductase: 100821332, 100843460.

Compounds on the reference map, across all species:
Pyruvate; Acetyl-CoA; L-Glutamate; 2-Oxoglutarate; Succinate; Succinyl-CoA; Fumarate; Methanol; Butanoyl-CoA; Acetoacetate; Acetone; Succinate semialdehyde; Butanoic acid; Acetoacetyl-CoA; 4-Aminobutanoate; (S)-3-Hydroxy-3-methylglutaryl-CoA; (R)-Malate; Diacetyl; (R)-Acetoin; Crotonoyl-CoA; 4-Hydroxybutanoic acid; (R)-3-Hydroxybutanoate; (S)-3-Hydroxybutanoyl-CoA; Maleic acid; Butanal; (S)-Acetoin; Propan-2-ol; Vinylacetyl-CoA; Glutaconyl-1-CoA; Butanoylphosphate; 2-Hydroxyglutarate; (R,R)-Butane-2,3-diol; (S,S)-Butane-2,3-diol; 2-Hydroxyglutaryl-CoA; (R)-3-Hydroxybutanoyl-CoA; (R)-3-((R)-3-Hydroxybutanoyloxy)butanoate; (S)-2-Acetolactate; 1-Butanol; Poly-beta-hydroxybutyrate; 3-Butynoate; 3-Butyn-1-al; 3-Butyn-1-ol; 4-Hydroxybutyryl-CoA; Methyl acetate; meso-2,3-Butanediol; Propane; Butane

The pathway described above: Butanoate metabolism - Brachypodium distachyon (stiff brome)
KEGG pathway bdi00650
Class: Metabolism > Carbohydrate metabolism

Modules complete in this genome:
- GABA (gamma-Aminobutyrate) shunt (M00027)

Related pathways:
- Glycolysis / Gluconeogenesis; Citrate cycle (TCA cycle); Alanine, aspartate and glutamate metabolism; Arginine and proline metabolism; Pyruvate metabolism; Vitamin B6 metabolism
